Agmatine biosynthesis in Rosistilla ulvae

Class: Amine and polyamine biosynthesis. Proteins placed by automatic annotation (unreviewed entries).

Sub-pathway: agmatine from L-arginine
Step 1 of 1: arginine decarboxylase (EC 4.1.1.19). Genes: speA (EC9_23390, A0A517LZV5)
  L-arginine + H(+) = agmatine + CO2 [RHEA:17641]
